A KEGG organism pathway
Organism: Bradyrhizobium brasilense CB627 (Prokaryotes > Bacteria > Alphaproteobacteria > Bradyrhizobium)
The steps and any description are KEGG's general ones. This genome's genes are matched to them by orthology.

[Reaction sequence 1]
1) Phosphatidylethanolamine => Phosphatidyl-N-methylethanolamine. S-Adenosyl-L-methionine + Phosphatidylethanolamine <=> S-Adenosyl-L-homocysteine + Phosphatidyl-N-methylethanolamine (R02056, EC 2.1.1.17). Catalysed by phosphatidylethanolamine/phosphatidyl-N-methylethanolamine N-methyltransferase: QA636_00855, QA636_07255, QA636_13045, QA636_21930.
2) Phosphatidyl-N-methylethanolamine => Phosphatidyl-N-dimethylethanolamine. S-Adenosyl-L-methionine + Phosphatidyl-N-methylethanolamine <=> S-Adenosyl-L-homocysteine + Phosphatidyl-N-dimethylethanolamine (R03424, EC 2.1.1.71). Catalysed by phosphatidylethanolamine/phosphatidyl-N-methylethanolamine N-methyltransferase: QA636_00855, QA636_07255, QA636_13045, QA636_21930.
3) Phosphatidyl-N-dimethylethanolamine => Phosphatidylcholine. S-Adenosyl-L-methionine + Phosphatidyl-N-dimethylethanolamine <=> S-Adenosyl-L-homocysteine + Phosphatidylcholine (R01320, EC 2.1.1.71). Catalysed by phosphatidylethanolamine/phosphatidyl-N-methylethanolamine N-methyltransferase: QA636_00855, QA636_07255, QA636_13045, QA636_21930.

[Reaction sequence 2]
1) Phosphatidate => CDP-diacylglycerol. CTP + Phosphatidate <=> Diphosphate + CDP-diacylglycerol (R01799, EC 2.7.7.41). Catalysed by phosphatidate cytidylyltransferase: QA636_21700.
2) CDP-diacylglycerol => Phosphatidylserine. CDP-diacylglycerol + L-Serine <=> CMP + Phosphatidylserine (R01800, EC 2.7.8.8). Catalysed by CDP-diacylglycerol---serine O-phosphatidyltransferase: pssA (QA636_26750), QA636_34270.
3) Phosphatidylserine => Phosphatidylethanolamine. Phosphatidylserine <=> Phosphatidylethanolamine + CO2 (R02055, EC 4.1.1.65). Catalysed by phosphatidylserine decarboxylase: asd (QA636_13060), QA636_26755.

[Further reactions]
* 1,2-Diacyl-sn-glycerol => Phosphatidate. ATP + 1,2-Diacyl-sn-glycerol <=> ADP + Phosphatidate (R02240, EC 2.7.1.107). Catalysed by diacylglycerol kinase (ATP): QA636_26805.
* Phosphatidylcholine => Choline phosphate + 1,2-Diacyl-sn-glycerol. Phosphatidylcholine + H2O <=> 1,2-Diacyl-sn-glycerol + Choline phosphate (R01312, EC 3.1.4.3). Catalysed by phospholipase C: QA636_20050.
* sn-Glycero-3-phosphocholine => sn-Glycerol 3-phosphate + Choline. sn-Glycero-3-phosphocholine + H2O <=> Choline + sn-Glycerol 3-phosphate (R01030, EC 3.1.4.46). Catalysed by glycerophosphoryl diester phosphodiesterase: QA636_19560, QA636_24585.
* sn-Glycerol 3-phosphate <=> Glycerone phosphate. sn-Glycerol 3-phosphate + NAD+ <=> Glycerone phosphate + NADH + H+ (R00842, EC 1.1.1.94). Catalysed by glycerol-3-phosphate dehydrogenase (NAD(P)+): QA636_01445.
* 1-Acyl-sn-glycerol 3-phosphate => Phosphatidate. Phosphatidate + CoA <=> 1-Acyl-sn-glycerol 3-phosphate + Acyl-CoA (R02241, EC 2.3.1.51). Catalysed by 1-acyl-sn-glycerol-3-phosphate acyltransferase: QA636_05770.
* sn-Glycerol 3-phosphate <=> Glycerone phosphate. sn-Glycerol 3-phosphate + NADP+ <=> Glycerone phosphate + NADPH + H+ (R00844, EC 1.1.1.94). Catalysed by glycerol-3-phosphate dehydrogenase (NAD(P)+): QA636_01445.
* sn-Glycerol 3-phosphate <=> Glycerone phosphate. sn-Glycerol 3-phosphate + FAD <=> Glycerone phosphate + FADH2 (R00848, EC 1.1.5.3). Catalysed by glycerol-3-phosphate dehydrogenase: QA636_06395, glpD (QA636_09350).
* sn-Glycerol 3-phosphate => 1-Acyl-sn-glycerol 3-phosphate. Acyl phosphate + sn-Glycerol 3-phosphate <=> 1-Acyl-sn-glycerol 3-phosphate + Orthophosphate (R12241, EC 2.3.1.275). Catalysed by acyl phosphate:glycerol-3-phosphate acyltransferase: plsY (QA636_18245), plsY (QA636_20405).
* Phosphatidylethanolamine => Ethanolamine phosphate + 1,2-Diacyl-sn-glycerol. Phosphatidylethanolamine + H2O <=> 1,2-Diacyl-sn-glycerol + Ethanolamine phosphate (R02052, EC 3.1.4.3). Catalysed by phospholipase C: QA636_20050.
* Ethanolamine <=> Acetaldehyde. Ethanolamine <=> Acetaldehyde + Ammonia (R00749, EC 4.3.1.7). Catalysed by ethanolamine ammonia-lyase large subunit: QA636_30455; ethanolamine ammonia-lyase small subunit: eutC (QA636_30445).
* sn-Glycero-3-phosphoethanolamine => Ethanolamine + sn-Glycerol 3-phosphate. sn-Glycero-3-phosphoethanolamine + H2O <=> Ethanolamine + sn-Glycerol 3-phosphate (R01470, EC 3.1.4.46). Catalysed by glycerophosphoryl diester phosphodiesterase: QA636_19560, QA636_24585.
* 2-Acyl-sn-glycero-3-phosphoethanolamine => Phosphatidylethanolamine. Acyl-[acyl-carrier protein] + 2-Acyl-sn-glycero-3-phosphoethanolamine <=> Acyl-carrier protein + Phosphatidylethanolamine (R04864, EC 2.3.1.40). Catalysed by acyl-[acyl-carrier-protein]-phospholipid O-acyltransferase / long-chain-fatty-acid--[acyl-carrier-protein] ligase: QA636_41555.
* CDP-diacylglycerol => Phosphatidylglycerophosphate. CDP-diacylglycerol + sn-Glycerol 3-phosphate <=> CMP + Phosphatidylglycerophosphate (R01801, EC 2.7.8.5). Catalysed by CDP-diacylglycerol---glycerol-3-phosphate 3-phosphatidyltransferase: pgsA (QA636_37035).
* Phosphatidylglycerol => 1,2-Diacyl-sn-glycerol + 1,2-Diacyl-sn-glycerol. Phosphatidylglycerol + H2O <=> 1,2-Diacyl-sn-glycerol + sn-Glycerol 3-phosphate (R02027, EC 3.1.4.3). Catalysed by phospholipase C: QA636_20050.
* CDP-diacylglycerol + Phosphatidylglycerol => Cardiolipin. Phosphatidylglycerol + CDP-diacylglycerol <=> Cardiolipin + CMP (R02030, EC 2.7.8.41). Catalysed by cardiolipin synthase (CMP-forming): QA636_24895.
* CDP-diacylglycerol => Phosphatidylcholine. CDP-diacylglycerol + Choline <=> CMP + Phosphatidylcholine (R05794, EC 2.7.8.24). Catalysed by phosphatidylcholine synthase: QA636_22920.

[Other genes on the map]
* QA636_38060: alpha/beta hydrolase [K01048; EC 3.1.1.5]

Name of this pathway: Glycerophospholipid metabolism - Bradyrhizobium brasilense CB627
KEGG pathway bbra00564
Class: Metabolism > Lipid metabolism

[Modules complete in this genome]
* Phosphatidylcholine (PC) biosynthesis, PE => PC (M00091)
* Phosphatidylethanolamine (PE) biosynthesis, PA => PS => PE (M00093)
